A KEGG organism pathway
Organism: Candidatus Moranella endobia PCIT (Prokaryotes > Bacteria > Enterobacteria > Moranella)
The steps and any description are KEGG's general ones. This genome's genes are matched to them by orthology.
Only part of this genome's gene assignments is listed here.

Reaction sequence 1 (genes listed for only part of it):
(1) beta-D-Glucose 6-phosphate => D-Glucono-1,5-lactone 6-phosphate. beta-D-Glucose 6-phosphate + NADP+ <=> D-Glucono-1,5-lactone 6-phosphate + NADPH + H+ (R02736, EC 1.1.1.363, 1.1.1.49). Catalysed by glucose-6-phosphate 1-dehydrogenase: zwf (MEPCIT_130). Alternatively: beta-D-Glucose 6-phosphate + NAD+ <=> D-Glucono-1,5-lactone 6-phosphate + NADH + H+ (R10907, EC 1.1.1.363). Catalysed by glucose-6-phosphate 1-dehydrogenase: zwf.
(2) D-Glucono-1,5-lactone 6-phosphate => 6-Phospho-D-gluconate. D-Glucono-1,5-lactone 6-phosphate + H2O <=> 6-Phospho-D-gluconate (R02035, EC 3.1.1.31). Catalysed by 6-phosphogluconolactonase: pgl (MEPCIT_104).
(3) 6-Phospho-D-gluconate => D-Ribulose 5-phosphate. Reaction R01528 or R10221.

Reaction sequence 2 (genes listed for only part of it):
(1) D-Ribulose 5-phosphate + Formaldehyde <=> D-arabino-Hex-3-ulose 6-phosphate. Reaction R05338.
(2) D-arabino-Hex-3-ulose 6-phosphate <=> D-Fructose 6-phosphate. Reaction R05339.
(3) D-Fructose 6-phosphate => D-Fructose 1,6-bisphosphate. ATP + D-Fructose 6-phosphate <=> ADP + D-Fructose 1,6-bisphosphate (R00756, EC 2.7.1.11). Catalysed by 6-phosphofructokinase 1: pfkA (MEPCIT_280).
(4) D-Fructose 1,6-bisphosphate <=> D-Glyceraldehyde 3-phosphate. D-Fructose 1,6-bisphosphate <=> Glycerone phosphate + D-Glyceraldehyde 3-phosphate (R01068, EC 4.1.2.13). Catalysed by fructose-bisphosphate aldolase, class II: fbaA (MEPCIT_227).

Further reactions:
  D-Ribose 5-phosphate + D-Xylulose 5-phosphate <=> Sedoheptulose 7-phosphate + D-Glyceraldehyde 3-phosphate. Sedoheptulose 7-phosphate + D-Glyceraldehyde 3-phosphate <=> D-Ribose 5-phosphate + D-Xylulose 5-phosphate (R01641, EC 2.2.1.1). Catalysed by transketolase: tktA (MEPCIT_281).
  D-Erythrose 4-phosphate + D-Xylulose 5-phosphate <=> D-Fructose 6-phosphate + D-Glyceraldehyde 3-phosphate. D-Fructose 6-phosphate + D-Glyceraldehyde 3-phosphate <=> D-Erythrose 4-phosphate + D-Xylulose 5-phosphate (R01067, EC 2.2.1.1). Catalysed by transketolase: tktA.
  D-Fructose 6-phosphate <=> alpha-D-Glucose 6-phosphate. alpha-D-Glucose 6-phosphate <=> D-Fructose 6-phosphate (R13199, EC 5.3.1.9). Catalysed by glucose-6-phosphate isomerase: pgi (MEPCIT_116).
  alpha-D-Glucose 6-phosphate <=> beta-D-Glucose 6-phosphate (R02739, EC 5.3.1.9). Catalysed by glucose-6-phosphate isomerase: pgi.
  D-Ribose 5-phosphate <=> 5-Phospho-alpha-D-ribose 1-diphosphate. ATP + D-Ribose 5-phosphate <=> AMP + 5-Phospho-alpha-D-ribose 1-diphosphate (R01049, EC 2.7.6.1). Catalysed by ribose-phosphate pyrophosphokinase: ribP (MEPCIT_252).
  alpha-D-Glucose 6-phosphate <=> beta-D-Fructose 6-phosphate (R02740, EC 5.3.1.9). Catalysed by glucose-6-phosphate isomerase: pgi.

The pathway described above: Pentose phosphate pathway - Candidatus Moranella endobia PCIT
KEGG pathway men00030
Class: Metabolism > Carbohydrate metabolism

Modules complete in this genome:
  PRPP biosynthesis, ribose-5P => PRPP (M00005)
